One subsystem of EMBL GEMs Sinomonas humi MUSC 117, a genome-scale metabolic model of Sinomonas humi MUSC 117: 4 reactions and 6 genes.
The model file names no subsystems; reactions are grouped by the subsystem or pathway that their identifiers have in BiGG, VMH, KEGG or MetaCyc, so a group may be only a fragment of its pathway.

- L-Alanine + H2O + NAD+ → H+ + NADH + Ammonium + Pyruvate in the cytosol. L-alanine dehydrogenase (EC 1.4.1.1), encoded by WP_043126142.1.
- Glyceraldehyde 3-phosphate + L-Glutamine + Alpha-D-Ribose 5-phosphate → L-Glutamate + H+ + 3 H2O + Phosphate + Pyridoxal 5'-phosphate in the cytosol. Pyridoxal-5-phosphate synthase, encoded by WP_043121227.1 and WP_043121469.1.
- N2-Acetyl-L-ornithine + L-Glutamate ⇌ N-Acetyl-L-glutamate + Ornithine in the cytosol. Ornithine transacetylase (EC 2.3.1.35), encoded by WP_043121428.1 or WP_043127619.1.
- L-Glutamate 5-semialdehyde + H2O + NAD+ → L-Glutamate + 2 H+ + NADH in the cytosol. PUTA3 (EC 1.2.1.88), encoded by WP_043124790.1.

Genes: WP_043126142.1, WP_043121428.1, WP_043127619.1, WP_043121227.1, WP_043121469.1, WP_043124790.1

Subsystem: Amino Acid Metabolism